Pentose phosphate pathway in Alloscardovia theropitheci

Class: Carbohydrate degradation. Proteins placed by automatic annotation (unreviewed entries).

Sub-pathway: D-ribose 5-phosphate from D-ribulose 5-phosphate (non-oxidative stage)
Step 1 of 1: ribose-5-phosphate isomerase (EC 5.3.1.6). Genes: rpiA (EJ419_02450, A0A4V2MUD6)
  aldehydo-D-ribose 5-phosphate = D-ribulose 5-phosphate [RHEA:14657]

Sub-pathway: D-glyceraldehyde 3-phosphate and beta-D-fructose 6-phosphate from D-ribose 5-phosphate and D-xylulose 5-phosphate (non-oxidative stage)
Step 2 of 3: transaldolase (EC 2.2.1.2). Genes: tal (EJ419_01295, A0A4R0QTV8)
  D-sedoheptulose 7-phosphate + D-glyceraldehyde 3-phosphate = D-erythrose 4-phosphate + beta-D-fructose 6-phosphate [RHEA:17053]

Sub-pathway: D-ribulose 5-phosphate from D-glucose 6-phosphate (oxidative stage)
Step 1 of 3: glucose-6-phosphate dehydrogenase (NADP(+)) (EC 1.1.1.49); glucose-6-phosphate dehydrogenase [NAD(P)(+)] (EC 1.1.1.363). Genes: zwf (EJ419_03945, A0A4R0QPP3)
  D-glucose 6-phosphate + NADP(+) = 6-phospho-D-glucono-1,5-lactone + NADPH + H(+) [RHEA:15841]
Step 2 of 3: 6-phosphogluconolactonase (EC 3.1.1.31). Genes: pgl (EJ419_03955, A0A4R0QSR6)
  6-phospho-D-glucono-1,5-lactone + H2O = 6-phospho-D-gluconate + H(+) [RHEA:12556]
Step 3 of 3: phosphogluconate dehydrogenase (NADP(+)-dependent, decarboxylating) (EC 1.1.1.44). Genes: gndA (EJ419_04035, A0A4R0QXM4)
  6-phospho-D-gluconate + NADP(+) = D-ribulose 5-phosphate + CO2 + NADPH [RHEA:10116]
